16S rRNA modification in Ephemeroptericola cinctiostellae F02

Genome GCF_003339525.1 (Betaproteobacteria); 11 of 16 orthologous groups present.

- RsmA, 16S rRNA A1518 and A1519 N6-dimethyltransferase RsmA/KsgA/DIM1 (COG0030; EC 2.1.1.182): DTO96_RS11385 (WP_114563606.1, 263 aa)
- RsmB, 16S rRNA C967 or C1407 C5-methylase, RsmB/RsmF family (COG0144; EC 2.1.1.176): DTO96_RS02625 (WP_225972542.1, 481 aa), DTO96_RS04080 (WP_114562335.1, 526 aa)
- RsmD, 16S rRNA G966 N2-methylase RsmD (COG0742; EC 2.1.1.171): DTO96_RS02680 (WP_114562087.1, 214 aa)
- RsmE, 16S rRNA U1498 N3-methylase RsmE (COG1385; EC 2.1.1.193): DTO96_RS00210 (WP_157964279.1, 246 aa)
- RsmG, 16S rRNA G527 N7-methylase RsmG (COG0357; EC 2.1.1.170): DTO96_RS02025 (WP_114561969.1, 236 aa)
- RmsH, 16S rRNA C1402 N4-methylase RsmH (COG0275; EC 2.1.1.199): DTO96_RS01470 (WP_114561873.1, 312 aa)
- RsmI, 16S rRNA C1402 (ribose-2'-O) methylase RsmI (COG0313; EC 2.1.1.198): DTO96_RS02930 (WP_114562134.1, 299 aa), DTO96_RS04070 (WP_114562333.1, 244 aa)
- RimM, 16S rRNA maturation factor RimM (COG0806): DTO96_RS09760 (WP_114563318.1, 205 aa)
- RsuA, 16S rRNA U516 or 23S rRNA U2605 pseudouridylate synthase RsuA (COG1187; EC 5.4.99.19): DTO96_RS00865 (WP_114561765.1, 620 aa), DTO96_RS07340 (WP_114562900.1, 554 aa), DTO96_RS07415 (WP_114562913.1, 235 aa), DTO96_RS13030 (WP_114563047.1, 243 aa)
- YbeY, 16S rRNA maturation RNase YbeY (COG0319): DTO96_RS07645 (WP_114562950.1, 168 aa)
- RlmE, 16S rRNA U1369 methylase RlmE/FtsJ (COG0293): DTO96_RS04150 (WP_114562347.1, 209 aa)
Not found in this genome: RsmC (COG2813), IMP4 (COG2136), Nop10 (COG2260), Tsr3 (COG2042), GAR1 (COG3277)
